One subsystem of EMBL GEMs Alicyclobacillus acidiphilus NBRC 100859, a genome-scale metabolic model of Alicyclobacillus acidiphilus NBRC 100859: 25 reactions and 14 genes.
The model file names no subsystems; reactions are grouped by the subsystem or pathway that their identifiers have in BiGG, VMH, KEGG or MetaCyc, so a group may be only a fragment of its pathway.

1. Calcium / sodium antiporter (1:1)
   Calcium [cytosol] + Sodium [periplasm] ⇌ Sodium [cytosol] + Calcium [periplasm]
   Genes: WP_067621559.1

2. Cadmium (+2) transport in via permease (no H+)
   Cadmium [periplasm] → Cadmium [cytosol]

3. Chloride transport out via proton antiport (2:1) (periplasm)
   H+ [cytosol] + 2 Chloride [periplasm] → 2 Chloride [cytosol] + H+ [periplasm]

4. Cobalt transport in via permease (no H+)
   Co2+ [periplasm] → Co2+ [cytosol]

5. Cuprous Oxidase (Cu+1), EC 1.16.3
   4 Cu+ + 4 H+ + O2 → 4 Cu2+ + 2 H2O  (periplasm)
   Genes: WP_067620420.1 or WP_067620488.1

6. Copper transport in via permease (no H+)
   Cu2+ [periplasm] → Cu2+ [cytosol]

7. FMNH2-dependent monooxygenase, EC 1.14.14.5
   Reduced FMN + Isethionic acid + O2 → FMN + Glycolaldehyde + H+ + H2O + Sulfite  (cytosol)
   Genes: WP_067621721.1

8. FMNH2-dependent monooxygenase (methanesulfonate), EC 1.14.14.5
   Reduced FMN + Methanesulfonate + O2 → Formaldehyde + FMN + H+ + H2O + Sulfite  (cytosol)
   Genes: WP_067621721.1

9. FMNH2-dependent monooxygenase (ethanesulfonate)
   Ethanesulfonate + Reduced FMN + O2 → Acetaldehyde + FMN + H+ + H2O + Sulfite  (cytosol)
   Genes: WP_067621721.1

10. FMNH2-dependent monooxygenase (butanesulfonate), EC 1.14.14.5
   Butanesulfonate + Reduced FMN + O2 → Butanal + FMN + H+ + H2O + Sulfite  (cytosol)
   Genes: WP_067621721.1

11. FMNH2-dependent monooxygenase (sulfoacetate)
   Reduced FMN + O2 + Sulfoacetate → FMN + Glyoxylate + H+ + H2O + Sulfite  (cytosol)
   Genes: WP_067621721.1

12. Iron (II) transport in via proton symport (periplasm)
   Fe2+ [periplasm] + H+ [periplasm] → Fe2+ [cytosol] + H+ [cytosol]
   Genes: WP_067621452.1

13. Ferroxidase, EC 1.16.3.1
   4 Fe2+ + 4 H+ + O2 → 4 Fe3+ + 2 H2O  (periplasm)
   Genes: WP_067620420.1 or WP_067620488.1

14. Potassium transport out via proton antiport (periplasm)
   Potassium [cytosol] + H+ [periplasm] → H+ [cytosol] + Potassium [periplasm]
   Genes: WP_067618690.1

15. Magnesium (Mg+2) ABC transporter (ubtake, periplasm), EC 3.6.3.2
   ATP [cytosol] + H2O [cytosol] + Magnesium [periplasm] → ADP [cytosol] + H+ [cytosol] + Magnesium [cytosol] + Phosphate [cytosol]
   Genes: WP_083511822.1

16. Molybdate transport via ABC system (periplasm), EC 3.6.3.29
   ATP [cytosol] + H2O [cytosol] + Molybdate [periplasm] → ADP [cytosol] + H+ [cytosol] + Molybdate [cytosol] + Phosphate [cytosol]

17. Sodium transport out via proton antiport (cytoplasm to periplasm)
   Sodium [cytosol] + H+ [periplasm] → H+ [cytosol] + Sodium [periplasm]
   Genes: WP_067618690.1 or WP_067621780.1 or WP_067621950.1 or WP_067622730.1

18. Ammonia reversible transport (periplasm)
   Ammonium [periplasm] ⇌ Ammonium [cytosol]
   Genes: none (spontaneous)

19. O2 transport via diffusion (periplasm)
   O2 [periplasm] ⇌ O2 [cytosol]
   Genes: none (spontaneous)

20. Salmochelin S4 Fe III transport via ABC system periplasm
   ATP [cytosol] + H2O [cytosol] + Salmochelin-S4-Fe-III [periplasm] → ADP [cytosol] + H+ [cytosol] + Phosphate [cytosol] + Salmochelin-S4-Fe-III [cytosol]

21. Salmochelin S4 Fe III reduction Fe III unloading
   Flavin adenine dinucleotide reduced + 2 Salmochelin-S4-Fe-III → Flavin adenine dinucleotide oxidized + 2 Fe2+ + 2 H+ + 2 Salmochelin-S4  (cytosol)

22. Salmochelin S4 transport secretion periplasm
   H+ [periplasm] + Salmochelin-S4 [periplasm] → H+ [cytosol] + Salmochelin-S4 [extracellular space]

23. Sulfate transport via ABC system (periplasm), EC 3.6.3.25
   ATP [cytosol] + H2O [cytosol] + Sulfate [periplasm] → ADP [cytosol] + H+ [cytosol] + Phosphate [cytosol] + Sulfate [cytosol]
   Genes: WP_067624513.1 and WP_067624515.1 and WP_067624518.1 and WP_083511869.1

24. Zinc transport in via permease (no H+)
   Zinc [periplasm] → Zinc [cytosol]

25. Zinc (Zn+2) transport via ABC system (periplasm), EC 3.6.3.5
   ATP [cytosol] + H2O [cytosol] + Zinc [periplasm] → ADP [cytosol] + H+ [cytosol] + Phosphate [cytosol] + Zinc [cytosol]

Subsystem: Inorganic Ion Transport and Metabolism